Organism: Rattus norvegicus (translated from human by orthology)

Regulation collected from pathway and interaction resources:
1. Phosphorylation at Thr38 by Mapk7 [SIGNOR; PMID 12048211]; Mapk3 [SIGNOR; PMID 11948414]
2. Phosphorylation at Ser251 by Camk2a [HPRD, KEA, PhosphoSite, SIGNOR, phosphoELM; PMID 12475968]; Camk2a [SIGNOR; PMID 12475968]; A6IKR9 [HPRD, KEA, SIGNOR; PMID 12475968]
3. Phosphorylation at Ser257 by Camk2a [SIGNOR; PMID 12475968]
4. Phosphorylation at Ser282 by Camk2a [HPRD, KEA, PhosphoSite, SIGNOR, phosphoELM; PMID 12475968]; Camk2a [SIGNOR; PMID 12475968]; A6IKR9 [HPRD, KEA, SIGNOR; PMID 12475968]
5. Phosphorylation at Tyr283 by A0A8J8XNH3 [PhosphoSite, REACH; PMID 28474232]; Src [PhosphoSite, REACH; PMID 28474232]
6. Phosphorylation at Ser285 by Camk2a [HPRD, KEA, PhosphoSite, SIGNOR, phosphoELM; PMID 12475968]; Camk2a [SIGNOR; PMID 12475968]; A6IKR9 [HPRD, KEA, SIGNOR; PMID 12475968]

Target: Ets1
Identifier: P41156
Protein name: Protein C-ets-1